Organism: Microvirga ossetica V53m, genome GCF_002741015.1 (Alphaproteobacteria); 4 of 4 orthologous groups of one pathway present.

- ProB, Glutamate 5-kinase (COG0263; EC 2.7.2.11): BB934_RS09845 (WP_099509470.1, 372 aa)
- ProA, Gamma-glutamyl phosphate reductase (COG0014; EC 1.2.1.41): BB934_RS09840 (WP_099509469.1, 428 aa)
- ProC, Pyrroline-5-carboxylate reductase (COG0345; EC 1.5.1.2): BB934_RS18495 (WP_099510947.1, 274 aa)
- OCDMu, Ornithine cyclodeaminase (COG2423; EC 4.3.1.12): BB934_RS11480 (WP_099509750.1, 315 aa), BB934_RS20045 (WP_099511201.1, 319 aa), BB934_RS24895 (WP_099512081.1, 337 aa), BB934_RS25065 (WP_099512111.1, 332 aa), BB934_RS32665 (WP_099513997.1, 317 aa), BB934_RS38040 (WP_099514906.1, 330 aa)

Pathway or system: Proline biosynthesis.
